Organism: Allium sativum
Source: MapMan bin assignment (PLAZA 5.0)

Genes assigned to this bin (3):
- Asa1G04257
- Asa6G05454
- Asa6G05461

MapMan bin: Protein biosynthesis > organelle machinery > plastidial ribosome > small ribosomal subunit proteome > component psRPS13 or mtRPS13
Identifier: 17.7.2.2.13
Parent bin: Protein biosynthesis > organelle machinery > plastidial ribosome > small ribosomal subunit proteome
